EMBL GEMs Idiomarina indica CGMCC 1 10824: Glycolysis / Gluconeogenesis
Organism: Idiomarina indica CGMCC 1 10824
13 reactions and 16 genes.
The model file names no subsystems; reactions are grouped by the subsystem or pathway that their identifiers have in BiGG, VMH, KEGG or MetaCyc, so a group may be only a fragment of its pathway.

- Ethanol + Nicotinamide adenine dinucleotide phosphate <=> Acetaldehyde + H+ + Nicotinamide adenine dinucleotide phosphate - reduced in the cytosol. Alcohol dehydrogenase (ethanol, NADP) (EC 1.1.1.1, 1.1.1.184, 1.1.1.2), encoded by WP_092593651.1.
- D-Glycerate 2-phosphate <=> H2O + Phosphoenolpyruvate in the cytosol. Enolase (EC 4.2.1.11), encoded by WP_092590949.1.
- ADP + H+ + Phosphoenolpyruvate => ATP + Pyruvate in the cytosol. Pyruvate kinase (EC 2.7.1.40), encoded by WP_092590724.1.
- Coenzyme A + Nicotinamide adenine dinucleotide + Pyruvate => Acetyl-CoA + CO2 + Nicotinamide adenine dinucleotide - reduced in the cytosol. Pyruvate dehydrogenase (EC 2.3.1.12), encoded by WP_092591806.1 and WP_092591808.1 and WP_092591810.1.
- ATP + H2O + Pyruvate => AMP + 2 H+ + Phosphoenolpyruvate + Phosphate in the cytosol. Phosphoenolpyruvate synthase (EC 2.7.9.2), encoded by WP_092590821.1.
- D-Glucose 6-phosphate <=> D-Fructose 6-phosphate in the cytosol. Glucose-6-phosphate isomerase (EC 5.3.1.9), encoded by WP_092591973.1.
- ATP + D-Fructose 6-phosphate => ADP + D-Fructose 1,6-bisphosphate + H+ in the cytosol. Phosphofructokinase (EC 2.7.1.11), encoded by WP_092593246.1.
- D-Fructose 1,6-bisphosphate <=> Dihydroxyacetone phosphate + Glyceraldehyde 3-phosphate in the cytosol. Fructose-bisphosphate aldolase (EC 4.1.2.13), encoded by WP_092593655.1.
- Dihydroxyacetone phosphate <=> Glyceraldehyde 3-phosphate in the cytosol. Triose-phosphate isomerase (EC 5.3.1.1), encoded by WP_092593748.1.
- Glyceraldehyde 3-phosphate + Nicotinamide adenine dinucleotide + Phosphate <=> 3-Phospho-D-glyceroyl phosphate + H+ + Nicotinamide adenine dinucleotide - reduced in the cytosol. Glyceraldehyde-3-phosphate dehydrogenase (EC 1.2.1.59), encoded by WP_092590726.1.
- 3-Phospho-D-glycerate + ATP <=> 3-Phospho-D-glyceroyl phosphate + ADP in the cytosol. Phosphoglycerate kinase (EC 2.7.2.3), encoded by WP_092593654.1 or WP_092593748.1.
- D-Fructose 1,6-bisphosphate + H2O => D-Fructose 6-phosphate + Phosphate in the cytosol. Fructose-bisphosphatase (EC 3.1.3.11), encoded by WP_092593611.1.
- D-Glycerate 2-phosphate <=> 3-Phospho-D-glycerate in the cytosol. Phosphoglycerate mutase (EC 5.4.2.12), encoded by WP_092593000.1 or WP_092593602.1.

Genes: WP_092593651.1, WP_092590949.1, WP_092593655.1, WP_092593611.1, WP_092590726.1, WP_092591806.1, WP_092591808.1, WP_092591810.1, WP_092593246.1, WP_092591973.1, WP_092593654.1, WP_092593748.1, WP_092593000.1, WP_092593602.1, WP_092590821.1, WP_092590724.1